Pathway: Lysine degradation - Sphingobacterium multivorum
KEGG pathway smui00310
Organism: Sphingobacterium multivorum (Prokaryotes > Bacteria > Bacteroidota > Sphingobacterium)
Derived from the reference map by orthology, which does not show that the pathway is active here.
Class: Metabolism > Amino acid metabolism

## Reactions
- 5-Oxopentanoate <=> Glutarate. 5-Oxopentanoate + NAD+ + H2O <=> Glutarate + NADH + H+ (R02401, EC 1.2.1.20). Catalysed by succinate-semialdehyde dehydrogenase / glutarate-semialdehyde dehydrogenase: I6J00_13125.
- Glutaryl-CoA => Crotonoyl-CoA. Glutaryl-CoA + Electron-transferring flavoprotein <=> Crotonoyl-CoA + Reduced electron-transferring flavoprotein + CO2 (R02488, EC 1.3.8.6). Catalysed by glutaryl-CoA dehydrogenase: I6J00_12905, I6J00_19975.
- Crotonoyl-CoA => (S)-3-Hydroxybutanoyl-CoA. (S)-3-Hydroxybutanoyl-CoA <=> Crotonoyl-CoA + H2O (R03026, EC 4.2.1.17). Catalysed by 3-hydroxyacyl-CoA dehydrogenase / enoyl-CoA hydratase / 3-hydroxybutyryl-CoA epimerase: I6J00_06680.
- (S)-3-Hydroxybutanoyl-CoA <=> Acetoacetyl-CoA. (S)-3-Hydroxybutanoyl-CoA + NAD+ <=> Acetoacetyl-CoA + NADH + H+ (R01975, EC 1.1.1.35). Catalysed by 3-hydroxyacyl-CoA dehydrogenase: I6J00_11000; 3-hydroxyacyl-CoA dehydrogenase / enoyl-CoA hydratase / 3-hydroxybutyryl-CoA epimerase: I6J00_06680.
- Acetoacetyl-CoA => Acetyl-CoA. 2 Acetyl-CoA <=> CoA + Acetoacetyl-CoA (R00238, EC 2.3.1.9). Catalysed by acetyl-CoA C-acetyltransferase: I6J00_06670.
- L-2-Aminoadipate 6-semialdehyde <=> L-2-Aminoadipate (R13037). Catalysed by L-aminoadipate-semialdehyde dehydrogenase: I6J00_19970.
- [Dihydrolipoyllysine-residue succinyltransferase] S-glutaryldihydrolipoyllysine => Glutaryl-CoA. Glutaryl-CoA + Enzyme N6-(dihydrolipoyl)lysine <=> CoA + [Dihydrolipoyllysine-residue succinyltransferase] S-glutaryldihydrolipoyllysine (R02571, EC 2.3.1.61). Catalysed by 2-oxoglutarate dehydrogenase E2 component (dihydrolipoamide succinyltransferase): odhB (I6J00_12630), I6J00_22125.
- Enzyme N6-(dihydrolipoyl)lysine => Enzyme N6-(lipoyl)lysine. Enzyme N6-(dihydrolipoyl)lysine + NAD+ <=> Enzyme N6-(lipoyl)lysine + NADH + H+ (R07618, EC 1.8.1.4). Catalysed by dihydrolipoyl dehydrogenase: lpdA (I6J00_10910), lpdA (I6J00_20885), lpdA (I6J00_20900).
- 4-Trimethylammoniobutanal => 4-Trimethylammoniobutanoate. 4-Trimethylammoniobutanal + NAD+ + H2O <=> 4-Trimethylammoniobutanoate + NADH + H+ (R03283, EC 1.2.1.3). Catalysed by aldehyde dehydrogenase (NAD+): I6J00_08250, I6J00_21795.
